AGORA2 Streptococcus anginosus F0211: Reactions with no subsystem
Organism: Streptococcus anginosus F0211
12 reactions and 11 genes.

1. ATP synthase (four protons for one ATP), EC 3.6.3.14
   ADP [cytosol] + 4 proton [extracellular space] + hydrogenphosphate [cytosol] -> ATP [cytosol] + Water [cytosol] + 3 proton [cytosol]
   Genes: HMPREF0813_RS02500 and unknown genes and HMPREF0813_RS02505 and unknown genes and HMPREF0813_RS02495 and HMPREF0813_RS02510 and HMPREF0813_RS02490

2. Fe2 NAD oxidoreductase
   2 Fe2+ + proton + Nicotinamide adenine dinucleotide <-> 2 Fe3+ + Nicotinamide adenine dinucleotide - reduced  (cytosol)
   Genes: HMPREF0813_RS03390

3. bio1
   0.0079397 10-Formyltetrahydrofolate + 0.0079397 2-Demethylmenaquinone 8 + 0.0079397 5-Methyltetrahydrofolate + 0.0079397 acyl carrier protein + 0.0018061 Peptidoglycan polymer (n subunits) + 0.0079397 Adenosylcobalamin + 0.0018061 Anteisoheptadecanoyllipoteichoic acid (n=24), linked, unsubstituted + 0.0018061 Anteisoheptadecanoyllipoteichoic acid (n=24), linked, N-acetyl-D-glucosamine + 0.0018061 Anteisoheptadecanoyllipoteichoic acid (n=24), linked, D-alanine substituted + 0.0018061 Anteisoheptadecanoyllipoteichoic acid (n=24), linked, glucose substituted + 0.26756 L-alanine + 0.0079397 S-Adenosyl-L-methionine + 0.1934 L-arginine + 0.14833 L-asparagine + 0.14833 L-aspartate + 41.2914 ATP + 0.0079397 calcium(2+) + 0.0079397 Chloride + 0.0085871 cardiolipin (tetraoctadecanoyl, n-C18:0) + 0.0085871 cardiolipin (14-methyl-hexadecanoyl, anteiso-C17) + 0.0085871 cardiolipin (15-methyl-hexadecanoyl, iso-C17) + 0.0079397 Coenzyme A + 0.0079397 Co2+ + 0.026124 CTP + 0.0079397 Cu2+ + 0.056954 L-cysteine + 0.016556 dATP + 0.010321 dCTP + 0.010321 dGTP + DNA replication + 0.016556 dTTP + 0.0079397 Flavin adenine dinucleotide oxidized + 0.0079397 Fe2+ + 0.0079397 Fe3+ + 0.261 L-glutamine + 0.261 L-glutamate + 0.40933 Glycine + 0.0018061 glycerol teichoic acid (n=45), linked, unsubstituted + 0.0018061 glycerol teichoic acid (n=45), linked, D-ala substituted + 0.0018061 glycerol teichoic acid (n=45), linked, glucose substituted + 0.0079397 Reduced glutathione + 0.042403 GTP + 41.257 proton + 0.081948 L-histidine + 0.0018061 Isoheptadecanoyllipoteichoic acid (n=24), linked, unsubstituted + 0.0018061 Isoheptadecanoyllipoteichoic acid (n=24), linked, N-acetyl-D-glucosamine + 0.0018061 Isoheptadecanoyllipoteichoic acid (n=24), linked, D-alanine substituted + 0.0018061 Isoheptadecanoyllipoteichoic acid (n=24), linked, glucose substituted + 0.27043 L-isoleucine + 0.0079397 potassium + 0.34746 L-leucine + 0.3237 L-lysine + 0.1135 L-methionine + 0.0079397 magnesium + 0.0079397 Mn2+ + 0.0079397 Menaquinone 8 + 0.0079397 Nicotinamide adenine dinucleotide + 0.0079397 Nicotinamide adenine dinucleotide phosphate + 0.0085871 phosphatidylethanolamine (dioctadecanoyl, n-C18:0) + 0.0085871 Phosphatidylethanolamine (14-methyl-hexadecanoyl, anteiso-C17) + 0.0085871 Phosphatidylethanolamine (15-methyl-hexadecanoyl, iso-C17) + 0.0085871 Phosphatidylglycerol (dioctadecanoyl, n-C18:0) + 0.0085871 Phosphatidylglycerol (14-methyl-hexadecanoyl, anteiso-C17) + 0.0085871 Phosphatidylglycerol (15-methyl-hexadecanoyl, iso-C17) + 0.17619 L-phenylalanine + 0.0079397 Protoheme + 0.16103 L-proline + Protein biosynthesis + 0.0079397 Putrescine + 0.0079397 Pyridoxal 5-phosphate + 0.0079397 Ubiquinone-8 + 0.0079397 Riboflavin + RNA transcription + 0.21675 L-serine + 0.0079397 Siroheme + 0.0079397 sulfate + 0.0079397 Spermidine + 0.0018061 Stearoyllipoteichoic acid (n=24), linked, unsubstituted + 0.0018061 Stearoyllipoteichoic acid (n=24), linked, N-acetyl-D-glucosamine + 0.0018061 Stearoyllipoteichoic acid (n=24), linked, D-alanine substituted + 0.0018061 Stearoyllipoteichoic acid (n=24), linked, glucose substituted + 0.0018061 minor teichoic acid (acetylgalactosamine glucose phosphate, n=30) + 0.0079397 5,6,7,8-Tetrahydrofolate + 0.0079397 Thiamine diphosphate + 0.18684 L-threonine + 0.054496 L-tryptophan + 0.11104 L-tyrosine + 0.0018061 Undecaprenyl diphosphate + 0.001806 UDP-D-glucuronate + 0.028225 UTP + 0.30772 L-valine + 0.0079397 Zinc -> 0.0072242 Peptidoglycan polymer (n-1 subunits) + 41.257 ADP + 0.0079397 apoprotein + Produced biomass + 0.0079397 Cobinamide + 0.0079397 5,6-Dimethylbenzimidazole + 45.354 Water + 41.2491 hydrogenphosphate + 0.1849 Diphosphate  (cytosol)

4. flavin reductase (NAD), EC 1.5.1.36, 1.5.1.41
   proton + Nicotinamide adenine dinucleotide - reduced + Riboflavin -> Nicotinamide adenine dinucleotide + Reduced riboflavin  (cytosol)
   Genes: HMPREF0813_RS09500

5. ferredoxin oxidoreductase, EC 1.18.1.2
   Reduced ferredoxin + Nicotinamide adenine dinucleotide phosphate <-> Oxidized ferredoxin + proton + Nicotinamide adenine dinucleotide phosphate - reduced  (cytosol)
   Genes: WP_003029201.1

6. NADH dehydrogenase (menaquinone-8 & 0 protons), EC 1.6.5.3
   proton + Menaquinone 8 + Nicotinamide adenine dinucleotide - reduced -> Menaquinol 8 + Nicotinamide adenine dinucleotide  (cytosol)
   Genes: WP_003028370.1

7. NADH dehydrogenase (ubiquinone-8 ), EC 1.6.5.3
   proton + Nicotinamide adenine dinucleotide - reduced + Ubiquinone-8 -> Nicotinamide adenine dinucleotide + Ubiquinol-8  (cytosol)
   Genes: WP_003028370.1

8. NADH dehydrogenase (ubiquinone-8 & 3.5 protons), EC 1.6.5.3
   4.5 proton [cytosol] + Nicotinamide adenine dinucleotide - reduced [cytosol] + Ubiquinone-8 [cytosol] -> 3.5 proton [extracellular space] + Nicotinamide adenine dinucleotide [cytosol] + Ubiquinol-8 [cytosol]
   Genes: WP_003029747.1

9. NADH dehydrogenase (menaquinone-8 & 2 protons), EC 1.6.5.3
   3 proton [cytosol] + Menaquinone 8 [cytosol] + Nicotinamide adenine dinucleotide - reduced [cytosol] -> 2 proton [extracellular space] + Menaquinol 8 [cytosol] + Nicotinamide adenine dinucleotide [cytosol]
   Genes: WP_003029747.1

10. NADH dehydrogenase (demethylmenaquinone-8 & 2.8 protons), EC 1.6.5.3
   2-Demethylmenaquinone 8 [cytosol] + 3.8 proton [cytosol] + Nicotinamide adenine dinucleotide - reduced [cytosol] -> 2-Demethylmenaquinol 8 [cytosol] + 2.8 proton [extracellular space] + Nicotinamide adenine dinucleotide [cytosol]
   Genes: WP_003029747.1

11. NADH dehydrogenase (demethylmenaquinone-8 & 0 protons), EC 1.6.5.3
   2-Demethylmenaquinone 8 + proton + Nicotinamide adenine dinucleotide - reduced -> 2-Demethylmenaquinol 8 + Nicotinamide adenine dinucleotide  (cytosol)
   Genes: WP_003028370.1

12. sn-glycerol 3-phosphate:quinone oxidoreductase
   Glycerol 3-phosphate + Chinone <-> Dihydroxyacetone phosphate + Hydroquinone  (cytosol)
   Genes: WP_003028632.1

Genes: HMPREF0813_RS02500, HMPREF0813_RS02505, HMPREF0813_RS02495, HMPREF0813_RS02510, HMPREF0813_RS02490, HMPREF0813_RS03390, HMPREF0813_RS09500, WP_003029201.1, WP_003028370.1, WP_003029747.1, WP_003028632.1